Ubiquinone biosynthesis in Cylindrobasidium torrendii FP15055 ss-10

Class: Cofactor biosynthesis. Proteins placed by automatic annotation (unreviewed entries).

Member: 2-methoxy-6-polyprenyl-1,4-benzoquinol methylase (EC 2.1.1.201). Genes: COQ5 (CYLTODRAFT_345652, A0A0D7BN17)
  a 2-methoxy-6-(all-trans-polyprenyl)benzene-1,4-diol + S-adenosyl-L-methionine = a 5-methoxy-2-methyl-3-(all-trans-polyprenyl)benzene-1,4-diol + S-adenosyl-L-homocysteine + H(+) [RHEA:28286]
Member: 3-demethylubiquinol 3-O-methyltransferase (EC 2.1.1.64); polyprenyldihydroxybenzoate methyltransferase (EC 2.1.1.114). Genes: COQ3 (CYLTODRAFT_382967, A0A0D7B093)
  a 3-demethylubiquinol + S-adenosyl-L-methionine = a ubiquinol + S-adenosyl-L-homocysteine + H(+) [RHEA:44380]
  a 3-demethylubiquinone + S-adenosyl-L-methionine = a ubiquinone + S-adenosyl-L-homocysteine [RHEA:81215]
  a 3,4-dihydroxy-5-(all-trans-polyprenyl)benzoate + S-adenosyl-L-methionine = a 4-hydroxy-3-methoxy-5-(all-trans-polyprenyl)benzoate + S-adenosyl-L-homocysteine + H(+) [RHEA:44452]
Member: 4-hydroxybenzoate polyprenyltransferase (EC 2.5.1.39). Genes: CYLTODRAFT_450395 (A0A0D7BNX2), CYLTODRAFT_341705 (A0A0D7BTA6)
  an all-trans-polyprenyl diphosphate + 4-hydroxybenzoate = a 4-hydroxy-3-(all-trans-polyprenyl)benzoate + diphosphate [RHEA:44504]
Member: 3-demethoxyubiquinol 3-hydroxylase (EC 1.14.99.60). Genes: COQ7 (CYLTODRAFT_426315, A0A0D7AYA5)
  a 5-methoxy-2-methyl-3-(all-trans-polyprenyl)benzene-1,4-diol + AH2 + O2 = a 3-demethylubiquinol + A + H2O [RHEA:50908]
Member: 4-hydroxy-3-methoxy-5-polyprenylbenzoate decarboxylase (EC 4.1.1.130). Genes: COQ4 (CYLTODRAFT_392918, A0A0D7BGX5)
  a 4-hydroxy-3-methoxy-5-(all-trans-polyprenyl)benzoate + H(+) = a 2-methoxy-6-(all-trans-polyprenyl)phenol + CO2 [RHEA:81179]
